Organism: Olea europaea
Source: MapMan bin assignment (PLAZA 5.0)

Genes assigned to this bin (8):
Oeu001079.2, Oeu009179.1, Oeu011059.1, Oeu042426.1, Oeu043112.1, Oeu049282.2, Oeu049734.1, Oeu056647.1

MapMan bin: Protein modification > phosphorylation > TKL protein kinase superfamily > LRR-VI protein kinase families > protein kinase (LRR-VI-2)
Identifier: 18.4.1.6.2
Parent bin: Protein modification > phosphorylation > TKL protein kinase superfamily > LRR-VI protein kinase families
